Oxidative phosphorylation - Orcinus orca (killer whale)
KEGG pathway oor00190
Organism: Orcinus orca (killer whale) (Eukaryotes > Animals > Mammals > Artiodactyla)
Genes are placed on KEGG's reference pathway by orthology. The organism may not use every step.
Class: Metabolism > Energy metabolism

Reactions:
- Succinate + Quinone => Fumarate + Hydroquinone. Quinone + Succinate <=> Hydroquinone + Fumarate (R02164, EC 1.3.5.1). Catalysed by succinate dehydrogenase (ubiquinone) flavoprotein subunit: SDHA (101271279); succinate dehydrogenase (ubiquinone) iron-sulfur subunit: SDHB (101278085); succinate dehydrogenase (ubiquinone) cytochrome b560 subunit: 101275408, SDHC (101275820); succinate dehydrogenase (ubiquinone) membrane anchor subunit: SDHD (101271681), 101277363.
- Ubiquinone + NADH + H+ => Ubiquinol + NAD+. Ubiquinone + NADH + H+ + 4 H+ <=> Ubiquinol + NAD+ + 4 H+ (R11945, EC 7.1.1.2). Catalysed by NADH-ubiquinone oxidoreductase chain 1: ND1 (72909410); NADH-ubiquinone oxidoreductase chain 2: ND2 (72909413); NADH-ubiquinone oxidoreductase chain 3: ND3 (72909422); NADH-ubiquinone oxidoreductase chain 4: ND4 (72909401); NADH-ubiquinone oxidoreductase chain 4L: ND4L (72909423); NADH-ubiquinone oxidoreductase chain 5: ND5 (72909426); NADH-ubiquinone oxidoreductase chain 6: ND6 (72909403); NADH dehydrogenase (ubiquinone) Fe-S protein 1: NDUFS1 (101269912); NADH dehydrogenase (ubiquinone) Fe-S protein 2: NDUFS2 (101277400); NADH dehydrogenase (ubiquinone) Fe-S protein 3: NDUFS3 (101275970); NADH dehydrogenase (ubiquinone) Fe-S protein 7: NDUFS7 (101289305); NADH dehydrogenase (ubiquinone) Fe-S protein 8: NDUFS8 (101269404); NADH dehydrogenase (ubiquinone) flavoprotein 1: NDUFV1 (101289424); NADH dehydrogenase (ubiquinone) flavoprotein 2: NDUFV2 (101274683).
- Ubiquinone + Succinate <=> Ubiquinol + Fumarate (R13223, EC 1.3.5.1). Catalysed by succinate dehydrogenase (ubiquinone) flavoprotein subunit: SDHA; succinate dehydrogenase (ubiquinone) iron-sulfur subunit: SDHB.

Other genes on the map:
- 101274086: cytochrome b-c1 complex subunit Rieske, mitochondrial [K00411; EC 7.1.1.8]
- CYTB (72909427): cytochrome b [K00412]
- 101282531: cytochrome c1, heme protein, mitochondrial [K00413]
- 101286248: cytochrome b-c1 complex subunit 1, mitochondrial isoform X4 [K00414]
- 101269781: cytochrome b-c1 complex subunit 2, mitochondrial [K00415]
- 101279534: cytochrome b-c1 complex subunit 6, mitochondrial isoform X1 [K00416]
- 101271752: cytochrome b-c1 complex subunit 7-like [K00417]
- 101282996: cytochrome b-c1 complex subunit 7 [K00417]
- 101289974: cytochrome b-c1 complex subunit 7-like [K00417]
- 101271385: cytochrome b-c1 complex subunit 8 [K00418]
- 125960973: cytochrome b-c1 complex subunit 8-like [K00418]
- 101282440: cytochrome b-c1 complex subunit 9 [K00419]
- 101276993: cytochrome b-c1 complex subunit 10 [K00420]
- 101287995: cytochrome b-c1 complex subunit 10-like [K00420]
- 117202030: cytochrome b-c1 complex subunit 10-like [K00420]
- PPA2 (101271917): inorganic pyrophosphatase 2, mitochondrial isoform X1 [K01507; EC 3.6.1.1]
- PPA1 (101282262): inorganic pyrophosphatase [K01507; EC 3.6.1.1]
- 101287150: LOW QUALITY PROTEIN: inorganic pyrophosphatase-like [K01507; EC 3.6.1.1]
- ATP4A (101276734): potassium-transporting ATPase alpha chain 1 isoform X2 [K01542; EC 7.2.2.19]
- ATP4B (101275692): potassium-transporting ATPase subunit beta [K01543; EC 7.2.2.19]
- ATP12A (101270907): potassium-transporting ATPase alpha chain 2 [K01544; EC 7.2.2.19]
- ATP8 (72909421): ATP synthase F0 subunit 8 [K02125]
- ATP6 (72909397): ATP synthase F0 subunit 6 [K02126]
- ATP5PB (101286579): ATP synthase F(0) complex subunit B1, mitochondrial [K02127]
- 101287179: LOW QUALITY PROTEIN: ATP synthase F(0) complex subunit B1, mitochondrial-like [K02127]
- ATP5MC3 (101277818): ATP synthase F(0) complex subunit C3, mitochondrial [K02128]
- 101278673: F-type H+-transporting ATPase subunit c [K02128]
- ATP5MC2 (101281341): ATP synthase F(0) complex subunit C2, mitochondrial [K02128]
- ATP5MC1 (101286239): ATP synthase F(0) complex subunit C1, mitochondrial isoform X1 [K02128]
- ATP5ME (117199587): F-type H+-transporting ATPase subunit e [K02129]
- 101274320: LOW QUALITY PROTEIN: ATP synthase subunit f, mitochondrial-like [K02130]
- ATP5PF (101270250): ATP synthase-coupling factor 6, mitochondrial [K02131]
- ATP5F1A (101273443): ATP synthase subunit alpha, mitochondrial [K02132]
- ATP5F1B (101279474): ATP synthase subunit beta, mitochondrial [K02133; EC 7.1.2.2]
- 101280534: LOW QUALITY PROTEIN: ATP synthase subunit beta, mitochondrial-like [K02133; EC 7.1.2.2]
- ATP5F1D (101290442): ATP synthase subunit delta, mitochondrial [K02134]
- ATP5F1E (117197667): ATP synthase subunit epsilon, mitochondrial [K02135]
- 117198797: ATP synthase subunit epsilon, mitochondrial-like [K02135]
- ATP5F1C (101278268): ATP synthase subunit gamma, mitochondrial isoform X1 [K02136]
- ATP5PO (101286843): ATP synthase subunit O, mitochondrial [K02137]
- ATP5PD (101288920): ATP synthase subunit d, mitochondrial isoform X2 [K02138]
- 101278807: LOW QUALITY PROTEIN: ATP synthase subunit g, mitochondrial-like [K02140]
- ATP6V1H (101283671): V-type proton ATPase subunit H isoform X1 [K02144]
- ATP6V1A (101271026): V-type proton ATPase catalytic subunit A [K02145; EC 7.1.2.2]
- ATP6V0D2 (101288490): V-type proton ATPase subunit d 2 isoform X1 [K02146]
- ATP6V0D1 (101289188): V-type proton ATPase subunit d 1 isoform X1 [K02146]
- ATP6V1B1 (101282169): V-type proton ATPase subunit B, kidney isoform [K02147]
- ATP6V1B2 (101285856): V-type proton ATPase subunit B, brain isoform [K02147]
- ATP6V1C1 (101271528): V-type proton ATPase subunit C 1 [K02148]
- ATP6V1C2 (101290394): V-type proton ATPase subunit C 2 isoform X1 [K02148]
- ATP6V1D (101281033): V-type proton ATPase subunit D isoform X1 [K02149]
- ATP6V1E1 (101275163): V-type proton ATPase subunit E 1 [K02150]
- ATP6V1E2 (101275901): V-type proton ATPase subunit E 2 [K02150]
- ATP6V1F (101277349): V-type proton ATPase subunit F [K02151]
- ATP6V1G2 (101270771): V-type proton ATPase subunit G 2 isoform X1 [K02152]
- ATP6V1G3 (101278879): V-type proton ATPase subunit G 3 [K02152]
- ATP6V1G1 (101285773): V-type proton ATPase subunit G 1 [K02152]
- ATP6V0E1 (101278814): V-type proton ATPase subunit e 1 [K02153]
- ATP6V0E2 (101283553): V-type proton ATPase subunit e 2 [K02153]
- 117196683: V-type H+-transporting ATPase subunit e [K02153]
- 117198865: V-type H+-transporting ATPase subunit e [K02153]
- 117201271: V-type H+-transporting ATPase subunit e [K02153]
- 117203712: V-type H+-transporting ATPase subunit e [K02153]
- TCIRG1 (101271452): V-type proton ATPase 116 kDa subunit a 3 isoform X2 [K02154]
- ATP6V0A1 (101282363): V-type proton ATPase 116 kDa subunit a 1 isoform X2 [K02154]
- ATP6V0A4 (101282573): V-type proton ATPase 116 kDa subunit a 4 [K02154]
- ATP6V0A2 (101289177): V-type proton ATPase 116 kDa subunit a 2 isoform X2 [K02154]
- ATP6V0C (101271760): V-type proton ATPase 16 kDa proteolipid subunit c isoform X1 [K02155]
- COX1 (72909418): cytochrome c oxidase subunit I [K02256; EC 7.1.1.9]
- 101276582: protoheme IX farnesyltransferase, mitochondrial isoform X1 [K02257; EC 2.5.1.141]
- 101276845: cytochrome c oxidase assembly protein subunit 11 [K02258]
- COX15 (101278715): cytochrome c oxidase assembly protein COX15 homolog [K02259; EC 1.17.99.9]
- 101282498: cytochrome c oxidase assembly protein subunit 17 [K02260]
- COX2 (72909420): cytochrome c oxidase subunit II [K02261]
- COX3 (72909398): cytochrome c oxidase subunit III [K02262]
- 101278353: cytochrome c oxidase subunit 4 isoform 1, mitochondrial [K02263]
- 101287815: cytochrome c oxidase subunit 4 isoform 2, mitochondrial [K02263]
- 101289495: cytochrome c oxidase subunit 5A, mitochondrial isoform X3 [K02264]
- 101287413: cytochrome c oxidase subunit 5B, mitochondrial [K02265]
- 101289884: LOW QUALITY PROTEIN: cytochrome c oxidase subunit 5B, mitochondrial-like [K02265]
- 101282104: cytochrome c oxidase subunit 6A1, mitochondrial [K02266]
- 101288308: cytochrome c oxidase subunit 6A2, mitochondrial [K02266]
- 101289435: cytochrome c oxidase subunit 6A1, mitochondrial-like [K02266]
- 101274306: LOW QUALITY PROTEIN: cytochrome c oxidase subunit 6B2 [K02267]
- 101289868: cytochrome c oxidase subunit 6B1 [K02267]
- 117202988: cytochrome c oxidase subunit 6C-like [K02268]
- 117203493: cytochrome c oxidase subunit 6C [K02268]
- 101287635: cytochrome c oxidase subunit 7A2, mitochondrial [K02270]
- COX7A2L (117199478): cytochrome c oxidase subunit 7A-related protein, mitochondrial isoform X1 [K02270]
- 101272241: cytochrome c oxidase subunit 7B, mitochondrial-like [K02271]
- 101275626: cytochrome c oxidase subunit 7B, mitochondrial [K02271]
- 101278311: cytochrome c oxidase subunit 7B2, mitochondrial [K02271]
- 117197361: cytochrome c oxidase subunit 7C, mitochondrial [K02272]
- 117198668: cytochrome c oxidase subunit 7C, mitochondrial-like [K02272]
- 117201473: cytochrome c oxidase subunit 7C, mitochondrial-like [K02272]
- 117201652: cytochrome c oxidase subunit 7C, mitochondrial-like [K02272]
- 105748355: cytochrome c oxidase subunit 8C, mitochondrial [K02273]
- 117198471: cytochrome c oxidase subunit 8A, mitochondrial [K02273]
- 117200905: cytochrome c oxidase subunit 8A, mitochondrial-like [K02273]
- 117203191: cytochrome c oxidase subunit 8A, mitochondrial [K02273]
- ATP6V0B (101286170): V-type proton ATPase 21 kDa proteolipid subunit c'' [K03661]
- ATP6AP1 (101274418): V-type proton ATPase subunit S1 [K03662]
- NDUFS4 (101281506): NADH dehydrogenase [ubiquinone] iron-sulfur protein 4, mitochondrial isoform X1 [K03937]
- NDUFS5 (101288800): NADH dehydrogenase [ubiquinone] iron-sulfur protein 5 [K03938]
- NDUFS6 (101277019): NADH dehydrogenase [ubiquinone] iron-sulfur protein 6, mitochondrial [K03939]
- NDUFV3 (101280712): NADH dehydrogenase [ubiquinone] flavoprotein 3, mitochondrial isoform X3 [K03944]
- 117202624: NADH dehydrogenase [ubiquinone] 1 alpha subcomplex subunit 1-like [K03945]
- NDUFA2 (101290492): NADH dehydrogenase [ubiquinone] 1 alpha subcomplex subunit 2 [K03946]
- NDUFA3 (101278388): NADH dehydrogenase [ubiquinone] 1 alpha subcomplex subunit 3 isoform X2 [K03947]
- COXFA4L2 (101275613): NADH dehydrogenase [ubiquinone] 1 alpha subcomplex subunit 4-like 2 [K03948]
- 101279080: cytochrome c oxidase subunit NDUFA4 [K03948]
- COXFA4 (101280277): cytochrome c oxidase subunit NDUFA4 [K03948]
- 117197517: cytochrome c oxidase subunit NDUFA4-like [K03948]
- 117199347: cytochrome c oxidase subunit NDUFA4-like [K03948]
- 117203566: cytochrome c oxidase subunit NDUFA4-like [K03948]
- NDUFA5 (101282532): NADH dehydrogenase [ubiquinone] 1 alpha subcomplex subunit 5 [K03949]
- NDUFA6 (101272964): NADH dehydrogenase [ubiquinone] 1 alpha subcomplex subunit 6 isoform X1 [K03950]
- NDUFA7 (101289975): NADH dehydrogenase [ubiquinone] 1 alpha subcomplex subunit 7 isoform X1 [K03951]
- NDUFA8 (101276332): NADH dehydrogenase [ubiquinone] 1 alpha subcomplex subunit 8 [K03952]
- NDUFA9 (101276458): NADH dehydrogenase [ubiquinone] 1 alpha subcomplex subunit 9, mitochondrial isoform X2 [K03953]
- NDUFA10 (101269174): NADH dehydrogenase [ubiquinone] 1 alpha subcomplex subunit 10, mitochondrial [K03954]
- NDUFAB1 (101275506): acyl carrier protein, mitochondrial [K03955]
- NDUFA11 (101276536): NADH dehydrogenase [ubiquinone] 1 alpha subcomplex subunit 11 [K03956]
- 101281008: NADH dehydrogenase [ubiquinone] 1 beta subcomplex subunit 1-like [K03957]
- NDUFB1 (101288261): NADH dehydrogenase [ubiquinone] 1 beta subcomplex subunit 1 [K03957]
- NDUFB2 (101277437): NADH dehydrogenase [ubiquinone] 1 beta subcomplex subunit 2, mitochondrial [K03958]
- 101278952: LOW QUALITY PROTEIN: NADH dehydrogenase [ubiquinone] 1 beta subcomplex subunit 2, mitochondrial-like [K03958]
- 101282167: NADH dehydrogenase [ubiquinone] 1 beta subcomplex subunit 2, mitochondrial-like [K03958]
- NDUFB3 (101282935): NADH dehydrogenase [ubiquinone] 1 beta subcomplex subunit 3 [K03959]
- NDUFB4 (101284850): NADH dehydrogenase [ubiquinone] 1 beta subcomplex subunit 4 [K03960]
- 101289993: NADH dehydrogenase [ubiquinone] 1 beta subcomplex subunit 4-like [K03960]
- NDUFB5 (101276092): NADH dehydrogenase [ubiquinone] 1 beta subcomplex subunit 5, mitochondrial isoform X1 [K03961]
- NDUFB6 (101283098): NADH dehydrogenase [ubiquinone] 1 beta subcomplex subunit 6 isoform X1 [K03962]
- NDUFB7 (101269570): NADH dehydrogenase [ubiquinone] 1 beta subcomplex subunit 7 [K03963]
- NDUFB8 (101282465): NADH dehydrogenase [ubiquinone] 1 beta subcomplex subunit 8, mitochondrial isoform X3 [K03964]
- NDUFB9 (101277485): NADH dehydrogenase [ubiquinone] 1 beta subcomplex subunit 9 isoform X1 [K03965]
- NDUFB10 (101279385): NADH dehydrogenase [ubiquinone] 1 beta subcomplex subunit 10 [K03966]
- 101271821: NADH dehydrogenase [ubiquinone] 1 subunit C1, mitochondrial-like [K03967]
- NDUFC1 (101284218): NADH dehydrogenase [ubiquinone] 1 subunit C1, mitochondrial [K03967]
- 101277306: NADH dehydrogenase [ubiquinone] 1 subunit C2-like [K03968]
- NDUFC2 (101290330): NADH dehydrogenase [ubiquinone] 1 subunit C2 [K03968]
- 101272869: cytochrome c [K08738]
- 101275631: cytochrome c [K08738]
- 101283052: cytochrome c [K08738]
- 105747703: cytochrome c [K08738]
- 105747906: cytochrome c [K08738]
- 117203203: cytochrome c [K08738]
- NDUFB11 (101276209): NADH dehydrogenase [ubiquinone] 1 beta subcomplex subunit 11, mitochondrial [K11351]
- 101280311: NADH dehydrogenase [ubiquinone] 1 beta subcomplex subunit 11, mitochondrial-like [K11351]
- 101279646: NADH dehydrogenase (ubiquinone) 1 alpha subcomplex subunit 12 [K11352]
- NDUFA12 (101287214): NADH dehydrogenase [ubiquinone] 1 alpha subcomplex subunit 12 [K11352]
- NDUFA13 (101288751): LOW QUALITY PROTEIN: NADH dehydrogenase [ubiquinone] 1 alpha subcomplex subunit 13 [K11353]
- LHPP (101286673): phospholysine phosphohistidine inorganic pyrophosphate phosphatase isoform X1 [K11725; EC 3.6.1.1, 3.1.3.-]

Modules complete in this genome:
- NADH:ubiquinone oxidoreductase, mitochondria (M00142)
- NADH dehydrogenase (ubiquinone) Fe-S protein/flavoprotein complex, mitochondria (M00143)
- NADH dehydrogenase (ubiquinone) 1 alpha subcomplex (M00146)
- NADH dehydrogenase (ubiquinone) 1 beta subcomplex (M00147)
- Succinate dehydrogenase (ubiquinone) (M00148)
- Cytochrome bc1 complex respiratory unit (M00151)
- Cytochrome bc1 complex (M00152)
- Cytochrome c oxidase (M00154)
- F-type ATPase, eukaryotes (M00158)
- V-type ATPase, eukaryotes (M00160)
